Utp3
Organism: Rattus norvegicus (translated from human by orthology)
Evidence: text mining, prediction, high-throughput screens or automatic expansion of pathway diagrams; not curated as such by hand
Identifier: Q6AXX4
Protein name: Something about silencing protein 10

Text-mined or predicted regulation:
1. Transcription factors without a cited paper, each regulates transcription of Utp3: A0A8I5ZMQ8 [ENCODE-proximal, JASPAR, PAZAR, DoRothEA confidence C]; Brf2, Snapc4 [ReMap, DoRothEA confidence D]; Egr1, Ets1, Foxa1, Foxp1, Spi1 [PAZAR, DoRothEA confidence D]; Mef2a [ENCODE-proximal]; Zfp263 [ENCODE-proximal, PAZAR, DoRothEA confidence D]